EMBL GEMs Thermotalea metallivorans B2 1: Membrane Lipid Metabolism
Organism: Thermotalea metallivorans B2 1
41 reactions and 14 genes.
The model file names no subsystems; reactions are grouped by the subsystem or pathway that their identifiers have in BiGG, VMH, KEGG or MetaCyc, so a group may be only a fragment of its pathway.

1. Acyl-CoA dehydrogenase (octanoyl-CoA) (ACOAD3f), EC 1.3.99.3
   FAD + Octanoyl-CoA (n-C8:0CoA) <=> FADH2 + Trans-Oct-2-enoyl-CoA  (cytosol)

2. 3-hydroxyacyl-CoA dehydratase (3-hydroxyoctanoyl-CoA) (ECOAH3), EC 4.2.1.74
   (S)-3-Hydroxyoctanoyl-CoA <=> H2O + Trans-Oct-2-enoyl-CoA  (cytosol)
   Genes: WP_068555282.1

3. Acyl-CoA dehydrogenase (dodecanoyl-CoA) (ACOAD5f), EC 1.3.99.3
   Dodecanoyl-CoA (n-C12:0CoA) + FAD => Trans-Dodec-2-enoyl-CoA + FADH2  (cytosol)

4. 3-hydroxyacyl-CoA dehydratase (3-hydroxydodecanoyl-CoA) (ECOAH5), EC 4.2.1.74
   (S)-3-Hydroxydodecanoyl-CoA <=> Trans-Dodec-2-enoyl-CoA + H2O  (cytosol)
   Genes: WP_068555282.1

5. Acyl-CoA dehydrogenase (tetradecanoyl-CoA) (ACOAD6f), EC 1.3.99.3
   FAD + Tetradecanoyl-CoA (n-C14:0CoA) <=> FADH2 + Trans-Tetradec-2-enoyl-CoA  (cytosol)

6. 3-cis-2-trans-enoyl-CoA isomerase (CTECOAI6), EC 5.3.3.8
   Tetradecenoyl-CoA (n-C14:1CoA) <=> Trans-Tetradec-2-enoyl-CoA  (cytosol)
   Genes: WP_068555282.1 or WP_083525053.1

7. 3-hydroxyacyl-CoA dehydratase (3-hydroxytetradecanoyl-CoA) (ECOAH6), EC 4.2.1.74
   (S)-3-Hydroxytetradecanoyl-CoA <=> H2O + Trans-Tetradec-2-enoyl-CoA  (cytosol)
   Genes: WP_068555282.1

8. 3-cis-2-trans-enoyl-CoA isomerase (CTECOAI7), EC 5.3.3.8
   Hexadecenoyl-CoA (n-C16:1CoA) <=> Trans-Hexadec-2-enoyl-CoA  (cytosol)
   Genes: WP_068555282.1 or WP_083525053.1

9. 3-hydroxyacyl-CoA dehydratase (3-hydroxyhexadecanoyl-CoA) (ECOAH7), EC 4.2.1.74
   (S)-3-Hydroxyhexadecanoyl-CoA <=> H2O + Trans-Hexadec-2-enoyl-CoA  (cytosol)
   Genes: WP_068555282.1

10. 3-cis-2-trans-enoyl-CoA isomerase (CTECOAI8), EC 5.3.3.8
   Octadecenoyl-CoA (n-C18:1CoA) <=> Trans-Octadec-2-enoyl-CoA  (cytosol)
   Genes: WP_068555282.1 or WP_083525053.1

11. 3-hydroxyacyl-CoA dehydratase (3-hydroxyoctadecanoyl-CoA) (ECOAH8), EC 4.2.1.134
   (S)-3-Hydroxyoctadecanoyl-CoA <=> H2O + Trans-Octadec-2-enoyl-CoA  (cytosol)
   Genes: WP_068555282.1

12. Acetyl-CoA C-acetyltransferase (ACACT1r), EC 2.3.1.9
   2 Acetyl-CoA <=> Acetoacetyl-CoA + CoA  (cytosol)
   Genes: WP_068555621.1

13. 3-hydroxyacyl-CoA dehydrogenase (acetoacetyl-CoA) (HACD1), EC 1.1.1.35
   Acetoacetyl-CoA + H+ + NADH <=> (S)-3-Hydroxybutanoyl-CoA + NAD+  (cytosol)
   Genes: WP_068555281.1

14. 3-hydroxyacyl-CoA dehydratase (3-hydroxybutanoyl-CoA) (ECOAH1), EC 4.2.1.55
   (S)-3-Hydroxybutanoyl-CoA <=> Crotonoyl-CoA + H2O  (cytosol)
   Genes: WP_068555282.1

15. 3-hydroxyacyl-CoA dehydrogenase (acetoacetyl-CoA) (HACD1i), EC 1.1.1.35
   (S)-3-Hydroxybutanoyl-CoA + NAD+ => Acetoacetyl-CoA + H+ + NADH  (cytosol)
   Genes: WP_083525053.1

16. Acetyl-CoA C-acyltransferase (butanoyl-CoA) (r) (ACACT2r), EC 2.3.1.9
   Acetyl-CoA + Butanoyl-CoA <=> 3-Oxohexanoyl-CoA + CoA  (cytosol)
   Genes: WP_068555621.1

17. 3-hydroxyacyl-CoA dehydrogenase (3-oxohexanoyl-CoA) (HACD2), EC 1.1.1.35
   3-Oxohexanoyl-CoA + H+ + NADH <=> (S)-3-Hydroxyhexanoyl-CoA + NAD+  (cytosol)
   Genes: WP_068555281.1

18. 3-hydroxyacyl-CoA dehydratase (3-hydroxyhexanoyl-CoA) (ECOAH2), EC 4.2.1.74
   (S)-3-Hydroxyhexanoyl-CoA <=> H2O + Trans-Hex-2-enoyl-CoA  (cytosol)
   Genes: WP_068555282.1

19. 3-hydroxyacyl-CoA dehydrogenase (3-oxohexanoyl-CoA) (HACD2i), EC 1.1.1.35
   (S)-3-Hydroxyhexanoyl-CoA + NAD+ => 3-Oxohexanoyl-CoA + H+ + NADH  (cytosol)
   Genes: WP_083525053.1

20. Acetyl-CoA C-acyltransferase (hexanoyl-CoA) (r) (ACACT3r), EC 2.3.1.9
   Acetyl-CoA + Hexanoyl-CoA (n-C6:0CoA) <=> 3-Oxooctanoyl-CoA + CoA  (cytosol)

21. 3-hydroxyacyl-CoA dehydrogenase (3-oxooctanoyl-CoA) (HACD3), EC 1.1.1.35
   3-Oxooctanoyl-CoA + H+ + NADH <=> (S)-3-Hydroxyoctanoyl-CoA + NAD+  (cytosol)
   Genes: WP_068555281.1

22. 3-hydroxyacyl-CoA dehydrogenase (3-oxooctanoyl-CoA) (HACD3i), EC 1.1.1.35
   (S)-3-Hydroxyoctanoyl-CoA + NAD+ => 3-Oxooctanoyl-CoA + H+ + NADH  (cytosol)
   Genes: WP_083525053.1

23. Acetyl-CoA C-acyltransferase (tetradecanoyl-CoA) (r) (ACACT7r), EC 2.3.1.9
   Acetyl-CoA + Tetradecanoyl-CoA (n-C14:0CoA) <=> 3-Oxohexadecanoyl-CoA + CoA  (cytosol)

24. 3-hydroxyacyl-CoA dehydrogenase (3-oxohexadecanoyl-CoA) (HACD7), EC 1.1.1.35
   3-Oxohexadecanoyl-CoA + H+ + NADH <=> (S)-3-Hydroxyhexadecanoyl-CoA + NAD+  (cytosol)
   Genes: WP_068555281.1

25. 3-hydroxyacyl-CoA dehydrogenase (3-oxohexadecanoyl-CoA) (HACD7i), EC 1.1.1.35
   (S)-3-Hydroxyhexadecanoyl-CoA + NAD+ => 3-Oxohexadecanoyl-CoA + H+ + NADH  (cytosol)
   Genes: WP_083525053.1

26. Acetyl-CoA acyltransferase (hexadecanoyl-CoA), (r) (ACACT8r)
   3-Oxooctadecanoyl-CoA + CoA <=> Acetyl-CoA + Palmitoyl-CoA (n-C16:0CoA)  (cytosol)

27. Acetyl-CoA carboxylase (ACCOAC), EC 6.4.1.2
   Acetyl-CoA + ATP + Bicarbonate => ADP + H+ + Malonyl-CoA + Phosphate  (cytosol)
   Genes: WP_068557828.1 and WP_068557830.1

28. Malonyl-CoA-ACP transacylase (MCOATA), EC 2.3.1.86
   Acyl carrier protein + Malonyl-CoA <=> CoA + Malonyl-[acyl-carrier protein]  (cytosol)
   Genes: WP_068556066.1 and WP_068556236.1

29. Beta-ketoacyl-ACP synthase (KAS14), EC 2.3.1.86
   Acetyl-ACP + H+ + Malonyl-[acyl-carrier protein] => Acyl carrier protein + Acetoacetyl-ACP + CO2  (cytosol)
   Genes: WP_068553813.1 or WP_068555327.1 or WP_068555329.1 or WP_068556064.1

30. Acetyl-CoA ACP transacylase (ACOATA), EC 2.3.1.86
   Acyl carrier protein + Acetyl-CoA <=> Acetyl-ACP + CoA  (cytosol)
   Genes: WP_068553813.1 or WP_068555328.1 or WP_068555329.1 or WP_068555332.1 or WP_068556064.1 or (WP_068556064.1 and WP_068556236.1)

31. Beta-ketoacyl-ACP synthase (2) (KAS15), EC 2.3.1.180
   Acetyl-CoA + H+ + Malonyl-[acyl-carrier protein] => Acetoacetyl-ACP + CO2 + CoA  (cytosol)
   Genes: WP_068553813.1 or WP_068555328.1 or WP_068555329.1 or WP_068555332.1 or WP_068556064.1

32. Malonyl-ACP decarboxylase (MACPD), EC 4.1.1.87
   H+ + Malonyl-[acyl-carrier protein] => Acetyl-ACP + CO2  (cytosol)
   Genes: WP_068553813.1 or WP_068555329.1 or WP_068556064.1

33. 3-hydroxyacyl-CoA dehydratase (3-hydroxydecanoyl-CoA) (ECOAH4), EC 4.2.1.74
   (S)-3-Hydroxydecanoyl-CoA <=> Trans-Dec-2-enoyl-CoA + H2O  (cytosol)
   Genes: WP_068555282.1

34. 3-hydroxyacyl-CoA dehydrogenase (3-oxodecanoyl-CoA) (HACD4), EC 1.1.1.35
   3-Oxodecanoyl-CoA + H+ + NADH <=> (S)-3-Hydroxydecanoyl-CoA + NAD+  (cytosol)
   Genes: WP_068555281.1

35. 3-hydroxyacyl-CoA dehydrogenase (3-oxodecanoyl-CoA) (HACD4i), EC 1.1.1.35
   (S)-3-Hydroxydecanoyl-CoA + NAD+ => 3-Oxodecanoyl-CoA + H+ + NADH  (cytosol)
   Genes: WP_083525053.1

36. 3-hydroxyacyl-CoA dehydrogenase (3-oxododecanoyl-CoA) (HACD5), EC 1.1.1.35
   3-Oxododecanoyl-CoA + H+ + NADH <=> (S)-3-Hydroxydodecanoyl-CoA + NAD+  (cytosol)
   Genes: WP_068555281.1

37. 3-hydroxyacyl-CoA dehydrogenase (3-oxododecanoyl-CoA) (HACD5i), EC 1.1.1.35
   (S)-3-Hydroxydodecanoyl-CoA + NAD+ => 3-Oxododecanoyl-CoA + H+ + NADH  (cytosol)
   Genes: WP_083525053.1

38. 3-hydroxyacyl-CoA dehydrogenase (3-oxotetradecanoyl-CoA) (HACD6), EC 1.1.1.35
   3-Oxotetradecanoyl-CoA + H+ + NADH <=> (S)-3-Hydroxytetradecanoyl-CoA + NAD+  (cytosol)
   Genes: WP_068555281.1

39. 3-hydroxyacyl-CoA dehydrogenase (3-oxotetradecanoyl-CoA) (HACD6i), EC 1.1.1.35
   (S)-3-Hydroxytetradecanoyl-CoA + NAD+ => 3-Oxotetradecanoyl-CoA + H+ + NADH  (cytosol)
   Genes: WP_083525053.1

40. 3-hydroxyacyl-CoA dehydrogenase (3-oxooctadecanoyl-CoA), peroxisomal (HACD8), EC 1.1.1.35
   3-Oxooctadecanoyl-CoA + H+ + NADH <=> (S)-3-Hydroxyoctadecanoyl-CoA + NAD+  (cytosol)
   Genes: WP_068555281.1

41. 3-hydroxyacyl-CoA dehydrogenase (3-oxooctadecanoyl-CoA) (HACD8i), EC 1.1.1.35
   (S)-3-Hydroxyoctadecanoyl-CoA + NAD+ => 3-Oxooctadecanoyl-CoA + H+ + NADH  (cytosol)
   Genes: WP_083525053.1

Genes: WP_068555621.1, WP_068557828.1, WP_068557830.1, WP_068553813.1, WP_068555328.1, WP_068555329.1, WP_068555332.1, WP_068556064.1, WP_068556236.1, WP_068555282.1, WP_083525053.1, WP_068555281.1, WP_068555327.1, WP_068556066.1